Organism: Burkholderia pseudomallei 1026b. Proteins placed by automatic annotation (unreviewed entries).

Member: alpha,alpha-trehalose-phosphate synthase (UDP-forming) (EC 2.4.1.15). Genes: BP1026B_I0912 (A0A0H3HGN0), otsA (BP1026B_I2496, A0A0H3HMA6)
  D-glucose 6-phosphate + UDP-alpha-D-glucose = alpha,alpha-trehalose 6-phosphate + UDP + H(+) [RHEA:18889]
Member: trehalose-phosphatase (EC 3.1.3.12). Genes: otsB (BP1026B_I0911, A0A0H3HNA9)
  alpha,alpha-trehalose 6-phosphate + H2O = alpha,alpha-trehalose + phosphate [RHEA:23420]
Other members. Genes: BP1026B_I2060 (A0A0H3HP37)

Pathway: trehalose biosynthesis (glycan biosynthesis) in Burkholderia pseudomallei 1026b.
